Organism: Oryza sativa ssp. indica
Source: MapMan bin assignment (PLAZA 5.0)

DMT superfamily (133):
OsR498G0100057100.01, OsR498G0100222800.01, OsR498G0100242100.01, OsR498G0100380900.01, OsR498G0100381300.01, OsR498G0100381700.01, OsR498G0100510600.01, OsR498G0100730900.01, OsR498G0100733500.01, OsR498G0101070200.01, OsR498G0101254800.01, OsR498G0101257000.01, OsR498G0101765100.01, OsR498G0101862100.01, OsR498G0102159600.01, OsR498G0102236300.01, OsR498G0102425300.01, OsR498G0102462100.01, OsR498G0102514900.01, OsR498G0102723100.01, OsR498G0202807000.01, OsR498G0202807200.01, OsR498G0202842000.01, OsR498G0202991900.01, OsR498G0203614400.01,
OsR498G0203864300.01, OsR498G0203939400.01, OsR498G0204160000.01, OsR498G0204261100.01, OsR498G0204296700.01, OsR498G0204298800.01, OsR498G0204359100.01, OsR498G0204565900.01, OsR498G0204612100.01, OsR498G0204835400.01, OsR498G0305126100.01, OsR498G0305236200.01, OsR498G0305357000.01, OsR498G0305405300.01, OsR498G0305452800.01, OsR498G0305718500.01, OsR498G0306883500.01, OsR498G0307305000.01, OsR498G0407561500.01, OsR498G0408359900.01, OsR498G0408566200.01, OsR498G0408567100.01, OsR498G0408689100.01, OsR498G0408810000.01, OsR498G0409177900.01,
OsR498G0409178100.01, OsR498G0409178500.01, OsR498G0409371200.01, OsR498G0409528100.01, OsR498G0409541800.01, OsR498G0409545000.01, OsR498G0509573300.01, OsR498G0509573700.01, OsR498G0509605700.01, OsR498G0509627800.01, OsR498G0509822000.01, OsR498G0509831100.01, OsR498G0510026400.01, OsR498G0510124100.01, OsR498G0510378100.01, OsR498G0510635500.01, OsR498G0510823200.01, OsR498G0510876200.01, OsR498G0510898800.01, OsR498G0510940500.01, OsR498G0510941100.01, OsR498G0511094300.01, OsR498G0511097100.01, OsR498G0511173500.01, OsR498G0511321600.01,
OsR498G0611478800.01, OsR498G0611484500.01, OsR498G0611490100.01, OsR498G0611490300.01, OsR498G0611747800.01, OsR498G0611836500.01, OsR498G0612588000.01, OsR498G0612640400.01, OsR498G0612871100.01, OsR498G0613197700.01, OsR498G0613283200.01, OsR498G0613304400.01, OsR498G0714320000.01, OsR498G0714459600.01, OsR498G0714461000.01, OsR498G0714465200.01, OsR498G0714466600.01, OsR498G0714474100.01, OsR498G0714474500.01, OsR498G0714614600.01, OsR498G0714634800.01, OsR498G0714845200.01, OsR498G0815037400.01, OsR498G0815042400.01, OsR498G0815131800.01,
OsR498G0815333700.01, OsR498G0815388600.01, OsR498G0815845300.01, OsR498G0816040000.01, OsR498G0816615300.01, OsR498G0917013200.01, OsR498G0917083400.01, OsR498G0917489000.01, OsR498G0917489200.01, OsR498G0917489400.01, OsR498G0917490000.01, OsR498G0917648800.01, OsR498G0917649000.01, OsR498G0917792000.01, OsR498G0917941600.01, OsR498G1018226400.01, OsR498G1018345700.01, OsR498G1018348300.01, OsR498G1018393600.01, OsR498G1018913100.01, OsR498G1018968700.01, OsR498G1119381500.01, OsR498G1119391900.01, OsR498G1119559800.01, OsR498G1120426500.01,
OsR498G1220892100.01, OsR498G1220899500.01, OsR498G1220960000.01, OsR498G1220961100.01, OsR498G1221337600.01, OsR498G1221672600.01, OsR498G1221672800.01, OsR498G1221703100.01

OPT family (26):
OsR498G0100508300.01, OsR498G0101589100.01, OsR498G0102261000.01, OsR498G0202849700.01, OsR498G0202850000.01, OsR498G0204380300.01, OsR498G0204428200.01, OsR498G0204586800.01, OsR498G0307055400.01, OsR498G0408437300.01, OsR498G0408437500.01, OsR498G0408927000.01, OsR498G0408928100.01, OsR498G0408928500.01, OsR498G0409006200.01, OsR498G0409008000.01, OsR498G0409204100.01, OsR498G0409480000.01, OsR498G0510154600.01, OsR498G0510155000.01, OsR498G0611547600.01, OsR498G0611548600.01, OsR498G0611553900.01, OsR498G0815634100.01, OsR498G0815765000.01,
OsR498G0816366500.01

ZIP family (16):
OsR498G0713833100.01, OsR498G0409267800.01, OsR498G0510468000.01, OsR498G0511026900.01, OsR498G0509804000.01, OsR498G0816272000.01, OsR498G0509944500.01, OsR498G0203149300.01, OsR498G0306188000.01, OsR498G0612792100.01, OsR498G0815402500.01, OsR498G0306751800.01, OsR498G0306751200.01, OsR498G0102776000.01, OsR498G0511026300.01, OsR498G0815022800.01

VIT family (8):
OsR498G0408712400.01 OsR498G0611473500.01 OsR498G0204412400.01 OsR498G0408984200.01 OsR498G0409525900.01 OsR498G0917389500.01 OsR498G1119466100.01 OsR498G0815206800.01

Transporter (60):
OsR498G0100159200.01, OsR498G0100453700.01, OsR498G0100456800.01, OsR498G0100612600.01, OsR498G0100840600.01, OsR498G0101109600.01, OsR498G0101369500.01, OsR498G0101864100.01, OsR498G0102649300.01, OsR498G0102752700.01, OsR498G0102794100.01, OsR498G0203171000.01, OsR498G0203174300.01, OsR498G0203254900.01, OsR498G0203259900.01, OsR498G0204477500.01, OsR498G0204659500.01, OsR498G0204832600.01, OsR498G0305313900.01, OsR498G0305368200.01, OsR498G0305450400.01, OsR498G0305625900.01, OsR498G0305633700.01, OsR498G0305642700.01, OsR498G0305739900.01,
OsR498G0305753700.01, OsR498G0307002000.01, OsR498G0307064700.01, OsR498G0408663900.01, OsR498G0408664500.01, OsR498G0408939000.01, OsR498G0509832300.01, OsR498G0509992900.01, OsR498G0510399200.01, OsR498G0510632500.01, OsR498G0510658800.01, OsR498G0510775200.01, OsR498G0511263500.01, OsR498G0511423000.01, OsR498G0611837900.01, OsR498G0612894200.01, OsR498G0612902300.01, OsR498G0714035600.01, OsR498G0815981100.01, OsR498G0816312000.01, OsR498G0816478400.01, OsR498G0917555600.01, OsR498G0917598500.01, OsR498G0917640400.01, OsR498G0917743900.01,
OsR498G0917778000.01, OsR498G0917929400.01, OsR498G1018652000.01, OsR498G1119280200.01, OsR498G1119975500.01, OsR498G1120014500.01, OsR498G1120687500.01, OsR498G1120777300.01, OsR498G1220790400.01, OsR498G1221757600.01

Maltose transporter (1):
OsR498G0409226600.01

Anion channel / anion:proton antiporter (10):
OsR498G0306859600.01, OsR498G0102438100.01, OsR498G0204116600.01, OsR498G0816395300.01, OsR498G0408636000.01, OsR498G1221471600.01, OsR498G0409368900.01, OsR498G0815705100.01, OsR498G0101847100.01, OsR498G0204665200.01

Nucleoside transporter (4):
OsR498G0714561800.01, OsR498G0714562400.01, OsR498G0714563000.01, OsR498G0815393200.01

Phosphate transporter (1):
OsR498G0204223300.01

Glycerate:glycolate transporter (1):
OsR498G0101103600.01

Potassium/sodium cation transporter (8):
OsR498G0100765000.01, OsR498G0409245200.01, OsR498G0613258400.01, OsR498G0613256400.01, OsR498G0101171500.01, OsR498G0613256600.01, OsR498G0203069900.01, OsR498G0409246400.01

MFS superfamily (248):
OsR498G0100013300.01, OsR498G0100116700.01, OsR498G0100152900.01, OsR498G0100525200.01, OsR498G0100625600.01, OsR498G0100669200.01, OsR498G0100670100.01, OsR498G0100844100.01, OsR498G0101014500.01, OsR498G0101263400.01, OsR498G0101321300.01, OsR498G0101359700.01, OsR498G0101360200.01, OsR498G0101647600.01, OsR498G0101687800.01, OsR498G0101845100.01, OsR498G0101993300.01, OsR498G0102042000.01, OsR498G0102042600.01, OsR498G0102245400.01, OsR498G0102346000.01, OsR498G0102418100.01, OsR498G0102418700.01, OsR498G0102418900.01, OsR498G0102419700.01,
OsR498G0102420300.01, OsR498G0102420700.01, OsR498G0102420900.01, OsR498G0102421100.01, OsR498G0102421500.01, OsR498G0102421700.01, OsR498G0102530100.01, OsR498G0102530300.01, OsR498G0102562500.01, OsR498G0102742800.01, OsR498G0102758400.01, OsR498G0202837100.01, OsR498G0202837400.01, OsR498G0203011500.01, OsR498G0203194900.01, OsR498G0203272500.01, OsR498G0203401300.01, OsR498G0203947400.01, OsR498G0204160900.01, OsR498G0204161900.01, OsR498G0204162100.01, OsR498G0204170400.01, OsR498G0204183600.01, OsR498G0204435700.01, OsR498G0204483700.01,
OsR498G0204524700.01, OsR498G0204569800.01, OsR498G0204597100.01, OsR498G0204653800.01, OsR498G0205041900.01, OsR498G0205053300.01, OsR498G0305069400.01, OsR498G0305075700.01, OsR498G0305116100.01, OsR498G0305165100.01, OsR498G0305190000.01, OsR498G0305200400.01, OsR498G0305302600.01, OsR498G0305395700.01, OsR498G0305397100.01, OsR498G0305463800.01, OsR498G0305529200.01, OsR498G0305529600.01, OsR498G0305529800.01, OsR498G0305999200.01, OsR498G0306491600.01, OsR498G0306626300.01, OsR498G0306821800.01, OsR498G0306945600.01, OsR498G0307197200.01,
OsR498G0307220700.01, OsR498G0307249400.01, OsR498G0307295800.01, OsR498G0307296800.01, OsR498G0407428600.01, OsR498G0407664200.01, OsR498G0407666500.01, OsR498G0407668300.01, OsR498G0408429300.01, OsR498G0408629800.01, OsR498G0408677900.01, OsR498G0408678300.01, OsR498G0408679300.01, OsR498G0408679700.01, OsR498G0408680000.01, OsR498G0408683900.01, OsR498G0408715800.01, OsR498G0408812200.01, OsR498G0408813800.01, OsR498G0408814000.01, OsR498G0408835700.01, OsR498G0408846900.01, OsR498G0408878800.01, OsR498G0408932500.01, OsR498G0408950400.01,
OsR498G0409053200.01, OsR498G0409117500.01, OsR498G0409209500.01, OsR498G0409209900.01, OsR498G0409210900.01, OsR498G0409255000.01, OsR498G0409330100.01, OsR498G0409430500.01, OsR498G0409495700.01, OsR498G0409495900.01, OsR498G0509671400.01, OsR498G0510217500.01, OsR498G0510418500.01, OsR498G0510418900.01, OsR498G0510544200.01, OsR498G0510554500.01, OsR498G0510716100.01, OsR498G0510761300.01, OsR498G0510826800.01, OsR498G0510827900.01, OsR498G0510828200.01, OsR498G0510828700.01, OsR498G0510899400.01, OsR498G0510961900.01, OsR498G0511036300.01,
OsR498G0511359700.01, OsR498G0511360100.01, OsR498G0511399000.01, OsR498G0611560300.01, OsR498G0611603000.01, OsR498G0611717600.01, OsR498G0611719200.01, OsR498G0611743600.01, OsR498G0611971000.01, OsR498G0611971500.01, OsR498G0612057700.01, OsR498G0612283100.01, OsR498G0612284500.01, OsR498G0612285300.01, OsR498G0612285800.01, OsR498G0612764700.01, OsR498G0612832000.01, OsR498G0613275100.01, OsR498G0613275500.01, OsR498G0613276300.01, OsR498G0613276500.01, OsR498G0713354100.01, OsR498G0713371200.01, OsR498G0713463100.01, OsR498G0713525900.01,
OsR498G0713603500.01, OsR498G0713631300.01, OsR498G0713666000.01, OsR498G0713721400.01, OsR498G0713733900.01, OsR498G0714138800.01, OsR498G0714570800.01, OsR498G0714576500.01, OsR498G0714577600.01, OsR498G0714577900.01, OsR498G0714608600.01, OsR498G0714641300.01, OsR498G0714641600.01, OsR498G0714721100.01, OsR498G0815065400.01, OsR498G0815183000.01, OsR498G0815184400.01, OsR498G0815213400.01, OsR498G0815224500.01, OsR498G0815308100.01, OsR498G0815329300.01, OsR498G0815558500.01, OsR498G0816068700.01, OsR498G0816070500.01, OsR498G0816520500.01,
OsR498G0816622500.01, OsR498G0916879300.01, OsR498G0917012900.01, OsR498G0917148400.01, OsR498G0917285100.01, OsR498G0917285900.01, OsR498G0917286300.01, OsR498G0917377700.01, OsR498G0917453500.01, OsR498G0917481100.01, OsR498G0917816200.01, OsR498G0917867600.01, OsR498G0917947500.01, OsR498G0917974300.01, OsR498G1018028600.01, OsR498G1018029600.01, OsR498G1018031200.01, OsR498G1018031600.01, OsR498G1018032200.01, OsR498G1018034200.01, OsR498G1018036700.01, OsR498G1018147200.01, OsR498G1018533200.01, OsR498G1018561400.01, OsR498G1018673700.01,
OsR498G1018803300.01, OsR498G1018804000.01, OsR498G1018875100.01, OsR498G1018878300.01, OsR498G1018879300.01, OsR498G1019053100.01, OsR498G1019114700.01, OsR498G1019162400.01, OsR498G1019196500.01, OsR498G1019256000.01, OsR498G1019256700.01, OsR498G1019258300.01, OsR498G1119295700.01, OsR498G1119378000.01, OsR498G1119378200.01, OsR498G1119379400.01, OsR498G1119380200.01, OsR498G1119382000.01, OsR498G1119426800.01, OsR498G1119536300.01, OsR498G1119662400.01, OsR498G1119820100.01, OsR498G1119821500.01, OsR498G1119823100.01, OsR498G1119988200.01,
OsR498G1120134600.01, OsR498G1120440500.01, OsR498G1120524700.01, OsR498G1120602400.01, OsR498G1120603000.01, OsR498G1120604000.01, OsR498G1120627000.01, OsR498G1220801500.01, OsR498G1220890400.01, OsR498G1220891200.01, OsR498G1220891600.01, OsR498G1220892600.01, OsR498G1221045700.01, OsR498G1221158500.01, OsR498G1221620100.01, OsR498G1221705000.01, OsR498G1221708200.01, OsR498G1221882000.01, OsR498G1222176200.01, OsR498G1222178200.01, OsR498G1222179200.01, OsR498G1222182500.01, OsR498G1222190600.01

Manganese/calcium cation transporter (3):
OsR498G1120314000.01, OsR498G1120121900.01, OsR498G0816148400.01

Fatty acid transporter (1):
OsR498G0306462300.01

MPC pyruvate complex (5):
OsR498G0714196000.01, OsR498G0815843700.01, OsR498G0816077400.01, OsR498G0917292600.01, OsR498G1019125600.01

Plastidial nitrite transporter (1):
OsR498G0306815000.01

Plastidial iron permease (2):
OsR498G0203119500.01, OsR498G0613031800.01

Choline transporter (2):
OsR498G0409503000.01, OsR498G0409503600.01

APC superfamily (150):
OsR498G0100252000.01 OsR498G0100253000.01 OsR498G0100753400.01 OsR498G0100968800.01 OsR498G0101068400.01 OsR498G0101422900.01 OsR498G0101455700.01 OsR498G0101468700.01 OsR498G0101469100.01 OsR498G0101503700.01 OsR498G0101644400.01 OsR498G0101906500.01 OsR498G0102038700.01 OsR498G0102247400.01 OsR498G0102366700.01 OsR498G0102368800.01 OsR498G0102369300.01 OsR498G0102446400.01 OsR498G0102447200.01 OsR498G0102462800.01 OsR498G0102548500.01 OsR498G0102636900.01 OsR498G0102644600.01 OsR498G0102654700.01 OsR498G0102686800.01
OsR498G0102687000.01 OsR498G0102687600.01 OsR498G0102688000.01 OsR498G0202799600.01 OsR498G0202803900.01 OsR498G0202904800.01 OsR498G0203134400.01 OsR498G0203941800.01 OsR498G0203945200.01 OsR498G0204446300.01 OsR498G0204494100.01 OsR498G0204600800.01 OsR498G0204672700.01 OsR498G0204690000.01 OsR498G0204704700.01 OsR498G0204747400.01 OsR498G0204912400.01 OsR498G0305263600.01 OsR498G0305381800.01 OsR498G0305382000.01 OsR498G0305383900.01 OsR498G0305385100.01 OsR498G0305434000.01 OsR498G0305596500.01 OsR498G0305903100.01
OsR498G0306036800.01 OsR498G0306037400.01 OsR498G0306039800.01 OsR498G0306427000.01 OsR498G0306428400.01 OsR498G0306432000.01 OsR498G0306433700.01 OsR498G0306532000.01 OsR498G0306643800.01 OsR498G0306655000.01 OsR498G0306693800.01 OsR498G0306855500.01 OsR498G0307275500.01 OsR498G0307297600.01 OsR498G0407717000.01 OsR498G0408481900.01 OsR498G0408606900.01 OsR498G0408699100.01 OsR498G0408699700.01 OsR498G0408709000.01 OsR498G0408741800.01 OsR498G0408810900.01 OsR498G0409009600.01 OsR498G0409071200.01 OsR498G0409082600.01
OsR498G0409260400.01 OsR498G0409271000.01 OsR498G0409398000.01 OsR498G0409426500.01 OsR498G0509690100.01 OsR498G0509849600.01 OsR498G0510111400.01 OsR498G0510530600.01 OsR498G0510670200.01 OsR498G0510874300.01 OsR498G0510950000.01 OsR498G0511426100.01 OsR498G0611611000.01 OsR498G0611930900.01 OsR498G0611931400.01 OsR498G0611931600.01 OsR498G0612074400.01 OsR498G0612095700.01 OsR498G0612751100.01 OsR498G0612751900.01 OsR498G0612983000.01 OsR498G0613017700.01 OsR498G0613151300.01 OsR498G0613167600.01 OsR498G0713355200.01
OsR498G0713359500.01 OsR498G0713468000.01 OsR498G0713805100.01 OsR498G0713827300.01 OsR498G0713916200.01 OsR498G0713923500.01 OsR498G0714336100.01 OsR498G0714400000.01 OsR498G0714901600.01 OsR498G0714928600.01 OsR498G0714957000.01 OsR498G0815025500.01 OsR498G0815104300.01 OsR498G0815397300.01 OsR498G0815779400.01 OsR498G0815926300.01 OsR498G0816054900.01 OsR498G0816096900.01 OsR498G0816265900.01 OsR498G0816445100.01 OsR498G0816496100.01 OsR498G0916781900.01 OsR498G0917137100.01 OsR498G0917303400.01 OsR498G0917320100.01
OsR498G0917573900.01 OsR498G0917955200.01 OsR498G1018142600.01 OsR498G1018717900.01 OsR498G1018739300.01 OsR498G1018782800.01 OsR498G1019260300.01 OsR498G1119440500.01 OsR498G1119482600.01 OsR498G1119554100.01 OsR498G1119862900.01 OsR498G1119995500.01 OsR498G1220972100.01 OsR498G1221047500.01 OsR498G1221048400.01 OsR498G1221079100.01 OsR498G1221201100.01 OsR498G1221624200.01 OsR498G1221894900.01 OsR498G1221920800.01 OsR498G1221944300.01 OsR498G1221949800.01 OsR498G1221960500.01 OsR498G1222096200.01 OsR498G1222137200.01

MOP superfamily (49):
OsR498G1018505600.01, OsR498G0305460600.01, OsR498G0306597000.01, OsR498G0102582900.01, OsR498G0408361700.01, OsR498G0511311900.01, OsR498G0612331200.01, OsR498G1018504700.01, OsR498G1221852700.01, OsR498G0306415800.01, OsR498G1019066900.01, OsR498G0816584200.01, OsR498G1220867600.01, OsR498G0816319500.01, OsR498G0917912700.01, OsR498G0613278300.01, OsR498G0713376000.01, OsR498G0202870600.01, OsR498G1220866400.01, OsR498G0205056100.01, OsR498G0917650500.01, OsR498G0307341100.01, OsR498G0305358500.01, OsR498G0306412800.01, OsR498G0409109900.01,
OsR498G0205024900.01, OsR498G1119360200.01, OsR498G1119296300.01, OsR498G0714429900.01, OsR498G0714374800.01, OsR498G1220865400.01, OsR498G0612326600.01, OsR498G0612327800.01, OsR498G1018502800.01, OsR498G0306415400.01, OsR498G0612760200.01, OsR498G0204516700.01, OsR498G0714321600.01, OsR498G0307399200.01, OsR498G0101071600.01, OsR498G0305505200.01, OsR498G0306418600.01, OsR498G1119359600.01, OsR498G0102054000.01, OsR498G0816619800.01, OsR498G0101781600.01, OsR498G1018334700.01, OsR498G1119360400.01, OsR498G1018380100.01

BART superfamily (23):
OsR498G0204755400.01, OsR498G0511058000.01, OsR498G0611943700.01, OsR498G0815344900.01, OsR498G0102156000.01, OsR498G1221022400.01, OsR498G0917813000.01, OsR498G1119383800.01, OsR498G0102587200.01, OsR498G1119343500.01, OsR498G0511393400.01, OsR498G0917767400.01, OsR498G0917931100.01, OsR498G0917732800.01, OsR498G0408396100.01, OsR498G1220894000.01, OsR498G0203795300.01, OsR498G0203991700.01, OsR498G0101632900.01, OsR498G0613105900.01, OsR498G0102215500.01, OsR498G0101885400.01, OsR498G0101641700.01

TOC superfamily (29):
OsR498G0916851500.01, OsR498G1221042700.01, OsR498G0815983900.01, OsR498G0100787900.01, OsR498G0305939400.01, OsR498G0816529000.01, OsR498G0203912800.01, OsR498G0102119200.01, OsR498G0100435800.01, OsR498G0102458300.01, OsR498G0510017200.01, OsR498G0510879700.01, OsR498G0101450100.01, OsR498G0101225100.01, OsR498G1221587200.01, OsR498G0102119400.01, OsR498G0306973000.01, OsR498G0101499300.01, OsR498G0511432600.01, OsR498G0916852900.01, OsR498G0101835100.01, OsR498G1120210200.01, OsR498G0203495200.01, OsR498G0305252200.01, OsR498G0611513600.01,
OsR498G0305919100.01, OsR498G0101498500.01, OsR498G0815992300.01, OsR498G0917202900.01

IT superfamily (14):
OsR498G0305229600.01, OsR498G0816326400.01, OsR498G0204983100.01, OsR498G1018817500.01, OsR498G0205025700.01, OsR498G0917714500.01, OsR498G0816415100.01, OsR498G0305091200.01, OsR498G0100033300.01, OsR498G0916670900.01, OsR498G0917656700.01, OsR498G0612335000.01, OsR498G1019138700.01, OsR498G1221715500.01

CPA superfamily (28):
OsR498G0102212100.01, OsR498G0205056900.01, OsR498G0305162000.01, OsR498G0307310800.01, OsR498G0409511000.01, OsR498G0509597500.01, OsR498G0509736600.01, OsR498G0510252100.01, OsR498G0511028700.01, OsR498G0511070200.01, OsR498G0612271500.01, OsR498G0612768900.01, OsR498G0714918300.01, OsR498G0815080500.01, OsR498G0816585700.01, OsR498G0916941200.01, OsR498G0917701800.01, OsR498G0917703600.01, OsR498G0917900600.01, OsR498G1119302500.01, OsR498G1119346300.01, OsR498G1120635000.01, OsR498G1220810300.01, OsR498G1220848300.01, OsR498G1222108900.01,
OsR498G1222118000.01, OsR498G1222188300.01, OsR498G1222190200.01

CDF superfamily (25):
OsR498G0510993700.01, OsR498G0305327800.01, OsR498G0204415200.01, OsR498G0407974200.01, OsR498G1222139900.01, OsR498G0306702100.01, OsR498G1119414400.01, OsR498G0100402300.01, OsR498G0203543900.01, OsR498G0511449400.01, OsR498G1120683400.01, OsR498G0101324800.01, OsR498G0509662200.01, OsR498G1018781700.01, OsR498G0203327500.01, OsR498G0100102600.01, OsR498G0205054700.01, OsR498G0306113700.01, OsR498G0202932700.01, OsR498G0409402700.01, OsR498G0305490500.01, OsR498G0102292400.01, OsR498G0816102200.01, OsR498G0305936900.01, OsR498G0204857500.01

MapMan bin: Solute transport > carrier-mediated transport
Identifier: 24.2
Parent bin: Solute transport
Child terms with annotated genes: Solute transport > carrier-mediated transport > DMT superfamily (133); Solute transport > carrier-mediated transport > OPT family (26); Solute transport > carrier-mediated transport > ZIP family (16); Solute transport > carrier-mediated transport > VIT family (8); Solute transport > carrier-mediated transport > solute transporter (MTCC) (60); Solute transport > carrier-mediated transport > maltose transporter (MEX) (1); Solute transport > carrier-mediated transport > anion channel / anion:proton antiporter (CLC) (10); Solute transport > carrier-mediated transport > nucleoside transporter (ENT) (4); Solute transport > carrier-mediated transport > phosphate transporter (PHT2) (1); Solute transport > carrier-mediated transport > glycerate:glycolate transporter (PLGG1) (1); Solute transport > carrier-mediated transport > potassium/sodium cation transporter (HKT) (8); Solute transport > carrier-mediated transport > MFS superfamily (248); Solute transport > carrier-mediated transport > manganese/calcium cation transporter (BICAT) (3); Solute transport > carrier-mediated transport > fatty acid transporter (FAX) (1); Solute transport > carrier-mediated transport > MPC pyruvate carrier complex (5); Solute transport > carrier-mediated transport > plastidial nitrite transporter (NITR2) (1); Solute transport > carrier-mediated transport > plastidial iron permease (PIC1) (2); Solute transport > carrier-mediated transport > choline transporter (CHER/CTL1) (2); Solute transport > carrier-mediated transport > APC superfamily (150); Solute transport > carrier-mediated transport > MOP superfamily (49); Solute transport > carrier-mediated transport > BART superfamily (23); Solute transport > carrier-mediated transport > TOC superfamily (29); Solute transport > carrier-mediated transport > IT superfamily (14); Solute transport > carrier-mediated transport > CPA superfamily (28); Solute transport > carrier-mediated transport > CDF superfamily (25)
